EMBL GEMs Devosia crocina IPL20, a genome-scale metabolic model of Devosia crocina IPL20: subsystems with one or two reactions
The model file names no subsystems; reactions are grouped by the subsystem or pathway that their identifiers have in BiGG, VMH, KEGG or MetaCyc, so a group may be only a fragment of its pathway.

Fatty Acid Degradation
- H+ + Trans-Hex-2-enoyl-CoA + NADH → Hexanoyl-CoA (n-C6:0CoA) + NAD+ in the cytosol. Acyl-CoA dehydrogenase (hexanoyl-CoA) (EC 1.3.1.44), encoded by WP_092419365.1.
- ATP + CoA + Tetradecanoate (n-C14:0) → AMP + Diphosphate + Tetradecanoyl-CoA (n-C14:0CoA) in the cytosol. Fatty acid  CoA ligase  tetradecanoate, encoded by WP_092419362.1.

Nucleotides
- DAMP + DATP ⇌ 2 DADP in the cytosol. Adenylate kinase (d form), encoded by WP_092423451.1.
- ATP + H+ + Sulfate → Adenosine 5'-phosphosulfate + Diphosphate in the cytosol. Sulfate adenylyltransferase (EC 2.7.7.4), encoded by WP_092423018.1 and WP_092423020.1.

Purine metabolism (De novo)
- 5-amino-1-(5-phospho-D-ribosyl)imidazole + ATP + CO2 + H2O → 5-amino-1-(5-phospho-D-ribosyl)imidazole-4-carboxylate + ADP + 2 H+ + Phosphate in the cytosol. Phosphoribosylaminoimidazole carboxylase  ATP dependent, encoded by WP_092419544.1 and WP_092419546.1.

Glycerolipid metabolism
- D-Glyceraldehyde + H+ + NADPH → Glycerol + NADP+ in the cytosol. Alcohol dehydrogenase  glycerol  NADP (EC 1.1.1.72), encoded by WP_092426427.1 or WP_092426436.1.
- D-Glyceraldehyde + H2O + NAD+ → (R)-Glycerate + 2 H+ + NADH in the cytosol. D-Glyceraldehyde dehydrogenase (EC 1.2.1.3), encoded by WP_092419949.1.

Redox Metabolism
- Hydrogen peroxide + Methanol → Formaldehyde + 2 H2O in the cytosol. Peroxidase (multiple substrates) (EC 1.11.1.7), encoded by WP_092421659.1.
- Formaldehyde + H2O + NAD+ → Formate + 2 H+ + NADH in the cytosol. Aldehyde dehydrogenase  formaldehyde  NAD (EC 1.2.1.46), encoded by WP_092419949.1.

Sulfur metabolism
- Adenosine 5'-phosphosulfate + Reduced thioredoxin → AMP + 2 H+ + Sulfite + Oxidized thioredoxin in the cytosol. Adenosine 5'-phosphosulfate reductase; (EC 1.8.4.10), encoded by WP_092421897.1.
- 2 Reduced glutathione + Thiosulfate ⇌ Oxidized glutathione + Hydrogen sulfide + Sulfite in the cytosol. Thiosulfate Reductase (EC 2.8.1.3), no gene assigned.

Urea cycle/amino group metabolism
- L-Arginine + H2O → Ornithine + Urea in the cytosol. Arginase (EC 3.5.3.1), encoded by WP_092423274.1.

Glycine, serine and threonine metabolism
- Betaine aldehyde + H2O + NAD+ → Glycine betaine + 2 H+ + NADH in the cytosol. Betaine-aldehyde dehydrogenase (EC 1.2.1.8), encoded by WP_092419949.1 or WP_092426514.1.
- L-Serine → H+ + Pyruvate + Ammonia in the cytosol. SER AL (EC 4.3.1.19), encoded by WP_092420405.1.

Alternate Carbon and Nitrogen source, Amines and Polyamines Metabolism
- Betaine aldehyde + H2O + NADP+ → Glycine betaine + 2 H+ + NADPH in the cytosol. Betaine-aldehyde dehydrogenase (EC 1.2.1.8), encoded by WP_092426514.1.

Starch and sucrose metabolism
- H2O + Cellobiose → 2 D-Glucose in the cytosol. Beta-glucosidase (EC 3.2.1.74), encoded by WP_092423724.1.
- H2O + Maltose → 2 D-Glucose in the cytosol. Alpha glucosidase (EC 3.2.1.20), encoded by WP_092423773.1.

Aromatic Compound degradation
- CoA + 4 H+ + O-Succinylbenzoyl-CoA ⇌ Succinyl-CoA + Benzoyl-CoA in the cytosol. Benzoylsuccinyl-CoA thiolase, no gene assigned.
- 4 H+ + Succinyl-CoA + Benzoate ⇌ Succinate + Benzoyl-CoA in the cytosol. Succinyl:benzoate CoA transferase, no gene assigned.

Other Amino Acid Metabolism
- Choline + NAD+ → Betaine aldehyde + H+ + NADH in the cytosol. Choline dehydrogenase (EC 1.1.1.1), encoded by WP_092426512.1 or WP_092427154.1.

Fatty Acid Metabolism
- H+ + NADPH + O2 + Stearoyl-CoA (n-C18:0CoA) → 2 H2O + NADP+ + Octadecenoyl-CoA (n-C18:1CoA) in the cytosol. Stearoyl CoA desaturase  n C180CoA   n C181CoA (EC 1.14.19.1), no gene assigned.
- H2O + Phosphatidylethanolamine (dioctadecanoyl, n-C18:0) → 2-Acyl-sn-glycero-3-phosphoethanolamine (n-C18:0) + H+ + Octadecanoate (n-C18:0) in the cytosol. PLIPA1E180 (EC 3.1.1.32), no gene assigned.

Folate biosynthesis
- Dihydroneopterin → Glycolaldehyde + 2 Amino 4 hydroxy 6 hydroxymethyl 7 8 dihydropteridine in the cytosol. Dihydroneopterin aldolase, encoded by WP_092423422.1 or WP_092423423.1.
- 4-Aminobenzoate + 2 Amino 4 hydroxy 6 hydroxymethyl 7 8 dihydropteridine → Dihydropteroate + H2O in the cytosol. Dihydropteroate synthase, encoded by WP_092423420.1.

Methane metabolism
- Formate + NAD+ → CO2 + NADH in the cytosol. Formate dehydrogenase (EC 1.2.1.2), encoded by WP_092423113.1 and WP_092423115.1.

Photosynthesis
- H+ + NADP+ + 2 Reduced ferredoxin ⇌ NADPH + 2 Oxidized ferredoxin in the cytosol. Ferredoxin---NADP+ reductase (EC 1.18.1.2), no gene assigned.

Putative Transporters
- D-Galactarate [extracellular space] + H+ [extracellular space] ⇌ D-Galactarate [cytosol] + H+ [cytosol]. D-galactarte transport via proton symport, reversible, no gene assigned.
- 4-Aminobutanoate [cytosol] + L-Glutamate [extracellular space] ⇌ L-Glutamate [cytosol] + 4-Aminobutanoate [extracellular space]. 4-aminobutyrate/glutamate antiport, no gene assigned.

Glucan Metabolism
- 3 H2O + Beta-1,3/1,4-glucan (Barley, n=4, Glc beta1->3,4 Glc) → 4 D-Glucose in the cytosol. Glucan hydrolysis by beta-1,4- and beta-1,3 glucosidase, encoded by WP_092423724.1.
- 5 H2O + Beta-1,3/1,4-glucan (Barley, n=6, Glc beta1->3,4 Glc) → 6 D-Glucose in the cytosol. Glucan hydrolysis by beta-1,4- and beta-1,3 glucosidase, encoded by WP_092423724.1.

Glyoxylate Metabolism
- Glyoxylate + H+ + NADH → Glycolate + NAD+ in the cytosol. Glycolate dehydrogenase (NAD) (EC 1.1.1.79), encoded by WP_092420154.1 or WP_092425166.1.
- Glyoxylate + H+ + NADPH → Glycolate + NADP+ in the cytosol. Glycolate dehydrogenase (NADP) (EC 1.1.1.79), encoded by WP_092420154.1 or WP_092425166.1.

Calvin cycle/Pentose phosphate pathway
- (R)-S-Lactoylglutathione ⇌ Reduced glutathione + Methylglyoxal in the cytosol. Glyoxalase I; Ni-dependent (EC 4.4.1.5), encoded by WP_092424090.1.

Purine metabolism
- Guanosine + H2O → Guanine + D-Ribose in the cytosol. Gnnuc (EC 3.2.2.8), encoded by WP_092421528.1.

Butanoate metabolism
- CO2 + H2O ⇌ H+ + Bicarbonate in the cytosol. HCO3 equilibration reaction (EC 4.2.1.1), encoded by WP_092425794.1 (can also be spontaneous).

Tyrosine metabolism
- 2-Hydroxyhepta-2-4-dienedioate ⇌ 2-Oxohept-3-ene-1,7-dioate in the cytosol. 2-hydroxyhepta-2,4-diene-1,7-dioate isomerase, encoded by WP_092419244.1.

Pyrimidine metabolism
- Cytidine + ITP → CMP + H+ + IDP in the cytosol. ITP:cytidine 5'-phosphotransferase (EC 2.7.1.48), encoded by WP_092425226.1.
- ITP + Uridine → H+ + IDP + UMP in the cytosol. Uridine kinase (ITP:Uridine) (EC 2.7.1.48), encoded by WP_092425226.1.

Channel-type facilitator
- Potassium [cytosol] + H+ [extracellular space] → H+ [cytosol] + Potassium [extracellular space]. Potassium transport out via proton antiport, encoded by WP_092424650.1 or WP_092424658.1 or WP_092424660.1 or WP_092425678.1 or WP_092426659.1 or WP_092427241.1.

Laminarine Metabolism
- H2O + Laminaribiose → 2 D-Glucose in the cytosol. Laminaribiase, encoded by WP_092423724.1.

Fructose and mannose metabolism
- GTP + H+ + D-Mannose 1-phosphate → GDP-D-mannose + Diphosphate in the cytosol. Mannose 1 phosphate guanylyltransferase (EC 2.7.7.13), encoded by WP_092426162.1.
- NAD+ + D-Sorbitol → D-Fructose + H+ + NADH in the cytosol. D sorbitol dehydrogenase  D fructose producing (EC 1.1.1.15), encoded by WP_092421169.1.

Inositol phosphate metabolism
- D-Glucose 6-phosphate → 1D-myo-Inositol 1-phosphate in the cytosol. Myo Inositol 1 phosphate synthase (EC 5.5.1.4), encoded by WP_092424391.1.

1 2 Propanediol Catabolism
- CoA + NAD+ + Propanal ⇌ H+ + NADH + Propanoyl-CoA in the cytosol. Methylmalonate-semialdehyde dehydrogenase (propanol) (EC 1.2.1.87), encoded by WP_092427101.1.

Inositol Metabolism
- CoA + Malonate semialdehyde + NAD+ → Acetyl-CoA + CO2 + NADH in the cytosol. Methylmalonate-semialdehyde dehydrogenase (malonic semialdehyde) (EC 1.2.1.27), encoded by WP_092427101.1.

Sugar Metabolism
- Maltoheptaose → Maltooligosyltrehalose in the cytosol. MOTS, encoded by WP_092420526.1.
- H2O + Maltooligosyltrehalose → Maltopentaose + Trehalose in the cytosol. MOTH, no gene assigned.

Membrane bioenergetics
- H+ + NADH + Menaquinone 7 → NAD+ + Menaquinol 7 in the cytosol. NADH dehydrogenase  Menaquinone 7  no proton, encoded by WP_092424535.1.
- 2 H+ [cytosol] + Nitrate [cytosol] + Menaquinol 7 [cytosol] → H2O [cytosol] + Nitrite [cytosol] + 2 H+ [extracellular space] + Menaquinone 7 [cytosol]. Nitrate reductase, no gene assigned.

Nicotinate and nicotinamide metabolism
- H+ + Nicotinate + 5-Phospho-alpha-D-ribose 1-diphosphate → Nicotinate D-ribonucleotide + Diphosphate in the cytosol. NAPRTase (EC 2.4.2.11), encoded by WP_092426184.1.

Other
- H+ + Ammonia ⇌ Ammonium in the cytosol. Ammomnium proton dissociation, spontaneous (no gene).

Biomass and maintenance functions
- ATP + H2O → ADP + H+ + Phosphate in the cytosol. Nucleoside-triphosphatase (ATP) (EC 3.6.4.9), encoded by WP_092419695.1 or WP_092426036.1.
- ATP + H2O → ADP + H+ + Phosphate in the cytosol. ATP maintenance requirement (EC 3.6.1.15, 3.6.1.3, 3.6.1.5), spontaneous (no gene).

ORN transport
- ATP [cytosol] + H2O [cytosol] + Ornithine [extracellular space] → ADP [cytosol] + H+ [cytosol] + Ornithine [cytosol] + Phosphate [cytosol]. Ornithine transport via ABC system (EC 3.6.3.21), encoded by WP_092421005.1 and WP_092421008.1 and WP_092421011.1 and WP_092423835.1.

Gluconeogenesis
- H+ + Pyruvate + Lipoamide → CO2 + S-Acetyldihydrolipoamide in the cytosol. Pyruvate dehydrogenase (lipoamide) (EC 1.2.4.1), encoded by WP_092422892.1.
- CoA + S-Acetyldihydrolipoamide ⇌ Acetyl-CoA + Dihydrolipoamide in the cytosol. Pyruvate dehydrogenase (dihydrolipoamide) reversible (EC 2.3.1.12), no gene assigned.

Respiration
- ATP + Diphosphate → ADP + Inorganic triphosphate in the cytosol. Polyphosphate kinase, encoded by WP_092421626.1 or WP_092422916.1.
- ATP + Phosphate → ADP + Diphosphate in the cytosol. Polyphosphate kinase, encoded by WP_092421626.1.

Oxidoreduction of electron transfer metabolites
- H+ + NADPH + Succinyl-CoA ⇌ CoA + NADP+ + Succinic semialdehyde in the cytosol. Succinyl-coA reductase (NADPH) (EC 1.2.1.76), encoded by WP_092419946.1.

SUCC transport
- ATP [cytosol] + H2O [cytosol] + Succinate [extracellular space] → ADP [cytosol] + H+ [cytosol] + Phosphate [cytosol] + Succinate [cytosol]. Succinate transport via ABC system, encoded by WP_092420975.1.

Cofactor and Prosthetic Group Metabolism
- Hydrogen peroxide + Reduced thioredoxin → 2 H2O + Oxidized thioredoxin in the cytosol. Hydrogen peroxide reductase (thioredoxin) (EC 1.11.1.16), encoded by WP_092422700.1 and WP_092426396.1.

Tryptophan metabolism
- 2-Oxoglutarate + L-Tryptophan ⇌ L-Glutamate + Indolepyruvate in the cytosol. Tryptophan transaminase (EC 2.6.1.27), encoded by WP_092425007.1.

Aminosugar metabolism
- H2O + UDP-N-acetyl-D-glucosamine → N-Acetyl-D-mannosamine + H+ + UDP in the cytosol. UDP-N-acetyl-D-glucosamine 2-epimerase (Hydrolysis) (EC 5.1.3.7), no gene assigned.

UREA CYCLE
- 2 H+ + H2O + Urea → CO2 + 2 Ammonium in the cytosol. Urease (EC 3.5.1.5), encoded by (WP_092421574.1 and WP_092421581.1 and WP_092421587.1) or (WP_092421554.1 and WP_092421560.1 and WP_092421563.1 and WP_092421574.1 and WP_092421581.1 and WP_092421587.1 and WP_092421589.1).

Transport, ABC system
- ATP [cytosol] + H2O [cytosol] + Urea [periplasm] → ADP [cytosol] + H+ [cytosol] + Phosphate [cytosol] + Urea [cytosol]. Urea transport via ABC system (periplasm), encoded by WP_092421595.1 and WP_092421598.1 and WP_092421601.1 and WP_092421606.1 and WP_092425547.1.